Chlorella Ohadii GEM (fayazsoleymani/c_ohadii_GEM): pyridoxal 5'-phosphate salvage II (plants)
Organism: Chlorella ohadii
4 reactions and 2 genes.

1. pyridoxal kinase, EC 2.7.1.35
   pyridoxal + ATP -> H+ + ADP + pyridoxal 5'-phosphate  (chloroplast)
   Genes: KAI7837973.1
   KEGG R00174

2. pyridoxamine 5'-phosphate oxidase;pyridoxiamine 5'- phosphate oxidase;pyridoxine-5'-phosphate oxidase, EC 1.4.3.5
   oxygen + pyridoxamine 5'-phosphate + H2O -> ammonium + hydrogen peroxide + pyridoxal 5'-phosphate  (cytoplasm)
   Genes: KAI7844798.1
   KEGG R00277

3. pyridoxal kinase;pyridoxine kinase, EC 2.7.1.35
   ATP + pyridoxine -> H+ + ADP + pyridoxine 5'-phosphate  (chloroplast)
   Genes: KAI7837973.1
   KEGG R01909

4. pyridoxal kinase;pyridoxamine kinase, EC 2.7.1.35
   ATP + pyridoxamine -> H+ + ADP + pyridoxamine 5'-phosphate  (chloroplast)
   Genes: KAI7837973.1
   KEGG R02493